# IgSF CAM signaling - Fusarium musae
KEGG pathway fmu04517
Organism: Fusarium musae (Eukaryotes > Fungi > Ascomycetes > Sordariomycetes)
The steps and any description are KEGG's general ones. This genome's genes are matched to them by orthology.

[Interactions and regulation (reference wiring, genes placed by orthology)]
- Key: -> activation, -| inhibition, => induced expression, =| repressed expression, --- binding, -+- dissociation, ..> indirect effect, -/- lost interaction, ... state change.
- MST20 -> CDC42; RAC1
- ARF6 -> RAC1
- J7337_008361 [WASL] -> ARPC4 group (ARPC4, ARP3, ARP2, J7337_001253 [ARPC5], J7337_000270 [ARPC3], J7337_000929 [ARPC1A_B], J7337_002832 [ARPC2]) (indirect effect)
- PKC1 -> HOG1; J7337_007097 [ERK] (indirect effect)

[Genes]
- TUB1_1 (J7337_001137): alpha-tubulin [K07374]
- TUB1_2 (J7337_001411): alpha-tubulin [K07374]
- J7337_002266: hypothetical protein [K07375]
- TUB2 (J7337_004086): beta-tubulin [K07375]
- J7337_011868: hypothetical protein [K04513]
- MST20 (J7337_004048): Serine/threonine-protein kinase mst20 [K04409; EC 2.7.11.1]
- CDC42 (J7337_009702): Rho GTPase [K04393]
- RAC1 (J7337_008788): Rho GTPase protein rac1 [K04392]
- GSK1 (J7337_003010): Glycogen synthase kinase 1 [K03083; EC 2.7.11.26]
- J7337_008361: hypothetical protein [K23612]
- J7337_008296: hypothetical protein [K10352]
- ARF6 (J7337_011963): ADP-ribosylation factor, Arf Arf6 [K07941]
- ARP2 (J7337_011965): Arp2/3 complex subunit, actin nucleation center [K17260]
- ARP3 (J7337_009930): Arp2/3 complex subunit, actin nucleation center [K18584]
- J7337_000929: hypothetical protein [K05757]
- J7337_002832: hypothetical protein [K05758]
- J7337_000270: hypothetical protein [K05756]
- ARPC4 (J7337_008865): Actin- protein 2/3 complex subunit 4 [K05755]
- J7337_001253: hypothetical protein [K05754]
- PKC1 (J7337_004517): Serine/threonine kinase [K02677; EC 2.7.11.13]
- HOG1 (J7337_004170): MAPK protein hog1 [K04441; EC 2.7.11.24]
- J7337_007097: hypothetical protein [K04371; EC 2.7.11.24]
- J7337_009791: hypothetical protein [K06276; EC 2.7.11.1]
- J7337_000314: hypothetical protein [K03175; EC 2.3.2.27]
